Propanoate degradation in Candidatus Thiodictyon syntrophicum

Class: Organic acid metabolism. Proteins placed by automatic annotation (unreviewed entries).

Member: aconitate hydratase (EC 4.2.1.3); 2-methylisocitrate dehydratase (EC 4.2.1.99). Genes: THSYN_10410 (A0A2K8U8E1)
  citrate = D-threo-isocitrate [RHEA:10336]
  (2S,3R)-3-hydroxybutane-1,2,3-tricarboxylate = 2-methyl-cis-aconitate + H2O [RHEA:17941]
Member: methylisocitrate lyase (EC 4.1.3.30). Genes: prpB (THSYN_00370, A0A2K8U1W3)
  (2S,3R)-3-hydroxybutane-1,2,3-tricarboxylate = pyruvate + succinate [RHEA:16809]
